A KEGG organism pathway
Organism: Brevibacterium spongiae (Prokaryotes > Bacteria > Actinomycetota > Brevibacterium)
The steps and any description are KEGG's general ones. This genome's genes are matched to them by orthology.

Genes
L1F31_00965: epoxide hydrolase 1 [K21159]

The pathway described above: Biosynthesis of enediyne antibiotics - Brevibacterium spongiae
KEGG pathway bspo01059
Class: Metabolism > Metabolism of terpenoids and polyketides

Enediyne natural products are potent antitumor antibiotics produced by a variety of Actinomycetes. Enediyne has a unique structure consisting of three building blocks: aromatic, sugar and enediyne core. The enediyne core contains two acetylenic groups conjugated to a double bond in a 9- or 10-membered ring, and it is synthesized by an iterative type I polyketide synthase and other tailoring proteins. The 10-membered enediyne such as calicheamicin also contains an allylic trisulfide group, which acts as a trigger for diradical formation. This diagram shows the biosynthesis of C-1027, maduropeptin, neocarzinostatin, kedarcidin and calicheamicin. Some aromatic moieties are synthesized via iterative type I polyketide synthases, and others are derived from chorismate and aromatic amino acids such as tyrosine and azatyrosine. Finally, the aromatic and sugar building blocks are attached to the enediyne core by acyltransferases, condensation enzymes and glucosyltransferases.
